Clusters of the STRING functional association network
Organism: Felis catus

SIRT1 negatively regulates rRNA expression, and Lysine-specific demethylase 6, GATA-like domain superfamily: KDM6A, H2BC18, H2BC1, H3F3A, H2BU1, LOC101088423, H2AW, M3XDD6_FELCA, ENSFCAP00000032324, LOC101093519, H2AZ2, LOC101082235, HIST2H3C, LOC105260541, LOC101095347, ENSFCAP00000043372, H3C13, LOC101084193, LOC101095347-2, H2AC7, LOC101082235-2, LOC101095347-3, LOC101084708, LOC101080886, LOC101088485, ENSFCAP00000048881, LOC101095347-4, LOC105260541-3, LOC101080632, LOC101083005-2, LOC101085717, LOC101086971, LOC101087478, LOC101089514, LOC101089767, LOC101092762
Mixed, incl. Divalent cation transporter, and CNNM, transmembrane domain: PTPRU, NIPAL1, SLC41A3, TRPM6, CNNM1
Mixed, incl. SERTA domain, and Synaptotagmin-14/14L/16: SERTAD3, SYT16, LNX1, CCDC191, COCH, SERTAD1, C3orf67, DENND2C, USP53, ENSFCAP00000037705, SLC30A1, SYT14, ANKRD65, ZBTB7C, SERTAD4, LEMD1, SERTAD2, PLCH2
Mixed, incl. SERTA domain, and Synaptotagmin-14/14L/16: SERTAD3, SYT16, C3orf67, DENND2C, USP53, SLC30A1, SYT14, SERTAD4, SERTAD2, PLCH2
SIRT1 negatively regulates rRNA expression: KDM6A, H2BC1, H3F3A, H2BU1, LOC101088423, H2AW, M3XDD6_FELCA, H2AZ2, HIST2H3C, LOC105260541, LOC101095347, ENSFCAP00000043372, H3C13, LOC101095347-2, LOC101082235-2, LOC101095347-3, LOC101084708, LOC101080886, LOC101088485, ENSFCAP00000048881, LOC105260541-3, LOC101080632, LOC101083005-2, LOC101085717, LOC101086971, LOC101087478, LOC101089514, LOC101092762
SERTA domain, and Synaptotagmin-14/14L/16: SERTAD3, SLC30A1, SYT14, SERTAD4, SERTAD2
Mixed, incl. Synaptotagmin-14/14L/16, and Cilia- and flagella-associated protein 20/CFAP20DC: SYT16, C3orf67, DENND2C, USP53, PLCH2
SIRT1 negatively regulates rRNA expression: KDM6A, H2BC1, H3F3A, H2BU1, LOC101088423, H2AW, M3XDD6_FELCA, H2AZ2, HIST2H3C, LOC105260541, LOC101095347, ENSFCAP00000043372, H3C13, LOC101082235-2, LOC101084708, LOC101080886, LOC101088485, LOC105260541-3, LOC101087478, LOC101089514, LOC101092762
Mixed, incl. SERTA motif, and Regulation of RNA polymerase II regulatory region sequence-specific DNA binding: LNX1, CCDC191, SERTAD1, ANKRD65, ZBTB7C
SIRT1 negatively regulates rRNA expression: KDM6A, H2BC1, H3F3A, H2BU1, LOC101088423, M3XDD6_FELCA, H2AZ2, HIST2H3C, LOC105260541, LOC101095347, ENSFCAP00000043372, LOC101084708, LOC101080886, LOC101088485, LOC101089514, LOC101092762
Mostly uncharacterized, incl. Inhibitory synapse, and FAM227 Protein: CATIP, LRRC30, RSKR, FOCAD, IGSF21, NVL, LOC101095681, LRRN2, SCPEP1, ZNF354B, NMT2, ELF4, OR13G1, FAM227A, CAPS, ZNF76, GAS2L2, HYLS1, C1QL1, DACT3, IGSF9, VWA2, RASL10B, ENSFCAP00000052778, SLC12A7, CD4H9orf85, RBM43, OR5A2, IQSEC3
Mostly uncharacterized, incl. FAM227 Protein, and Growth-Arrest-Specific Protein 2 Domain: CATIP, RSKR, FOCAD, NVL, SCPEP1, ZNF354B, NMT2, FAM227A, CAPS, ZNF76, GAS2L2, VWA2, RASL10B, CD4H9orf85, RBM43, IQSEC3
Mixed, incl. FAM227 Protein, and Growth-Arrest-Specific Protein 2 Domain: CATIP, RSKR, FOCAD, SCPEP1, FAM227A, CAPS, GAS2L2, VWA2, RASL10B, CD4H9orf85
Mixed, incl. Serine carboxypeptidase, serine active site, and Ras family: RSKR, FOCAD, SCPEP1, RASL10B, CD4H9orf85
Mixed, incl. FAM227 Protein, and Growth-Arrest-Specific Protein 2 Domain: CATIP, FAM227A, CAPS, GAS2L2, VWA2
Mixed, incl. Histone H3/CENP-A, and Histone H4: KDM6A, H2BC1, H3F3A, LOC101088423, M3XDD6_FELCA, HIST2H3C, LOC105260541, LOC101095347, ENSFCAP00000043372, LOC101092762
Mixed, incl. Glycylpeptide N-tetradecanoyltransferase, and Preribosome binding: NVL, ZNF354B, NMT2, ZNF76, RBM43, IQSEC3
Mixed, incl. Inhibitory synapse, and NK T cell activation: LRRC30, IGSF21, LOC101095681, LRRN2, ELF4, OR13G1, HYLS1, C1QL1, DACT3, IGSF9, SLC12A7, OR5A2
Mixed, incl. Inhibitory synapse, and Positive regulation of synapse assembly: IGSF21, LOC101095681, LRRN2, OR13G1, HYLS1, IGSF9, OR5A2
Histone H2B, and Histone H4: KDM6A, H3F3A, LOC101088423, M3XDD6_FELCA, HIST2H3C
Mixed, incl. NK T cell activation, and Dapper: LRRC30, ELF4, C1QL1, DACT3, SLC12A7
Mixed, incl. Hippo signaling pathway - multiple species, and Signaling by Hippo: ARHGEF17, WWP2, PLEKHA4, RASSF4, NF2, INF2, NEDD4, TP73, AMOT, TEAD3, RASSF6, ARRDC3, WWP1, PTPN14, CCN1, GPBP1, NDFIP2, STK4, ARRDC4, LATS1, ZFYVE21, RNF180, BAG5, DOCK5, MPDZ, TP63, PPP1R13B, SAV1, OR2T6, ARRDC5, WWTR1, FRMD6, RASSF1, FICD, TEAD1, TEAD4, RASSF10, AMOTL2, RASSF5, YAP1, ADGRA1, FAM189B, MOB1B, FRMD1, NDFIP1, PPP1R13L, LOC101091743, ENSFCAP00000053546, BOLA3, TP53BP2, RASSF2, AMOTL1, ENSFCAP00000057889, PLEKHA5, WWC1, NUAK2, LATS2, STK3, ARRDC1
Mixed, incl. Hippo signaling pathway - multiple species, and Signaling by Hippo: ARHGEF17, WWP2, RASSF4, NF2, NEDD4, AMOT, TEAD3, RASSF6, ARRDC3, WWP1, PTPN14, CCN1, NDFIP2, STK4, ARRDC4, LATS1, DOCK5, MPDZ, SAV1, OR2T6, ARRDC5, WWTR1, FRMD6, RASSF1, TEAD1, TEAD4, RASSF10, AMOTL2, RASSF5, YAP1, ADGRA1, FAM189B, MOB1B, FRMD1, NDFIP1, ENSFCAP00000053546, BOLA3, RASSF2, AMOTL1, PLEKHA5, WWC1, NUAK2, LATS2, STK3, ARRDC1
Hippo signaling pathway - multiple species, and Angiomotin: ARHGEF17, RASSF4, NF2, AMOT, TEAD3, RASSF6, PTPN14, CCN1, STK4, LATS1, DOCK5, MPDZ, SAV1, WWTR1, FRMD6, RASSF1, TEAD1, TEAD4, RASSF10, AMOTL2, RASSF5, YAP1, MOB1B, FRMD1, ENSFCAP00000053546, BOLA3, RASSF2, AMOTL1, WWC1, NUAK2, LATS2, STK3
Mixed, incl. Hippo signaling, and FERM domain-containing protein 6-like: ARHGEF17, NF2, AMOT, TEAD3, PTPN14, CCN1, LATS1, DOCK5, MPDZ, SAV1, WWTR1, FRMD6, TEAD1, TEAD4, AMOTL2, YAP1, MOB1B, FRMD1, BOLA3, AMOTL1, WWC1, NUAK2, LATS2, STK3
Hippo signaling, and FERM domain-containing protein 6-like: NF2, AMOT, TEAD3, LATS1, MPDZ, SAV1, WWTR1, FRMD6, TEAD1, TEAD4, AMOTL2, YAP1, MOB1B, FRMD1, BOLA3, AMOTL1, WWC1, LATS2, STK3
Hippo signaling, and Angiomotin: NF2, AMOT, LATS1, MPDZ, SAV1, WWTR1, TEAD4, AMOTL2, YAP1, MOB1B, BOLA3, AMOTL1, LATS2, STK3
Hippo signaling: LATS1, SAV1, MOB1B, BOLA3, STK3
Angiomotin, and Negative regulation of Schwann cell proliferation: NF2, AMOT, MPDZ, AMOTL2, AMOTL1
Mixed, incl. PTPN14/21, FERM domain C-lobe, and Apoptotic process involved in heart morphogenesis: ARHGEF17, PTPN14, CCN1, DOCK5, NUAK2
SARAH domain: RASSF4, STK4, RASSF1, RASSF5, ENSFCAP00000053546, RASSF2
Arrestin-like, N-terminal, and NEDD4/Bsd2: WWP2, NEDD4, ARRDC3, WWP1, NDFIP2, ARRDC4, ARRDC5, FAM189B, NDFIP1, ARRDC1
E3 ubiquitin-protein ligase, SMURF1 type, and NEDD4/Bsd2: WWP2, WWP1, NDFIP2, ARRDC5, ARRDC1
Regulation of TP53 Activity through Association with Co-factors, and Negative regulation of protein folding: INF2, TP73, ZFYVE21, BAG5, TP63, PPP1R13B, PPP1R13L, LOC101091743, TP53BP2, ENSFCAP00000057889
p53, DNA-binding domain, and Apoptosis-stimulating of p53 protein 1/2: TP73, TP63, PPP1R13L, LOC101091743, TP53BP2
Mixed, incl. Apoptosis-stimulating of p53 protein 1/2, and Negative regulation of protein folding: INF2, ZFYVE21, BAG5, PPP1R13B, ENSFCAP00000057889
Mixed, incl. Sperm-specific antigen 2 C-terminus, and Cadherin, C-terminal catenin-binding domain: ITPRID1, TEAD2, DTX3, PCDHAC2, VGLL1, ZDBF2, ZNF404, FAM111B, CYSTM1, TMEM61
Mixed, incl. Vestigial family, and TEA/ATTS domain: TEAD2, DTX3, VGLL1, ZDBF2, FAM111B
Mostly uncharacterized, incl. Domain of unknown function DUF4482, and Uncharacterized protein CXorf65-like: EFCAB12, CCDC175, HECW1, CCDC178, ZNF189, VOPP1, ZNF8, TMEM207, CD3H22orf15, MTCL1, ARMCX5, LANCL2
Mixed, incl. Lanthionine synthetase C-like protein, and E3 ubiquitin-protein ligase HECW, C2 domain: HECW1, VOPP1, TMEM207, ARMCX5, LANCL2
